A KEGG organism pathway
Organism: Trichosporon asahii var. asahii (Eukaryotes > Fungi > Basidiomycetes > Tremellomycetes)
Derived from the reference map by orthology, which does not show that the pathway is active here.

Reaction sequence 1
(1) IMP => N6-(1,2-Dicarboxyethyl)-AMP. GTP + IMP + L-Aspartate <=> GDP + Orthophosphate + N6-(1,2-Dicarboxyethyl)-AMP (R01135, EC 6.3.4.4). Catalysed by adenylosuccinate synthase: A1Q1_06941.
(2) N6-(1,2-Dicarboxyethyl)-AMP => AMP. N6-(1,2-Dicarboxyethyl)-AMP <=> Fumarate + AMP (R01083, EC 4.3.2.2). Catalysed by adenylosuccinate lyase: A1Q1_00831.
(3) AMP <=> ADP. ATP + AMP <=> 2 ADP (R00127, EC 2.7.4.3). Catalysed by adenylate kinase: A1Q1_00481; adenylate kinase: A1Q1_03816. Alternatively: Nucleoside triphosphate + AMP <=> NDP + ADP (R00333, EC 2.7.4.10). Catalysed by nucleoside-triphosphate--adenylate kinase: A1Q1_08117.
(4) ADP <=> ATP. ATP + NDP <=> ADP + Nucleoside triphosphate (R00331, EC 2.7.4.6). Catalysed by nucleoside-diphosphate kinase: A1Q1_05912, A1Q1_07685.

Reaction sequence 2
(1) IMP => Xanthosine 5'-phosphate. IMP + NAD+ + H2O <=> Xanthosine 5'-phosphate + NADH + H+ (R01130, EC 1.1.1.205). Catalysed by IMP dehydrogenase: A1Q1_08173.
(2) Xanthosine 5'-phosphate => GMP. ATP + Xanthosine 5'-phosphate + Ammonia <=> AMP + Diphosphate + GMP (R01230, EC 6.3.5.2). Catalysed by GMP synthase (glutamine-hydrolysing): A1Q1_00192. Alternatively: ATP + Xanthosine 5'-phosphate + L-Glutamine + H2O <=> AMP + Diphosphate + GMP + L-Glutamate (R01231, EC 6.3.5.2). Catalysed by GMP synthase (glutamine-hydrolysing): A1Q1_00192.
(3) GMP <=> GDP. ATP + GMP <=> ADP + GDP (R00332, EC 2.7.4.8). Catalysed by guanylate kinase: A1Q1_00915.
(4) GDP <=> GTP. ATP + GDP <=> ADP + GTP (R00330, EC 2.7.4.6). Catalysed by nucleoside-diphosphate kinase: A1Q1_05912, A1Q1_07685.

Reaction sequence 3
(1) ADP => dADP. dADP + Thioredoxin disulfide + H2O <=> Thioredoxin + ADP (R02017, EC 1.17.4.1). Catalysed by ribonucleoside-diphosphate reductase subunit M1: A1Q1_04362; ribonucleoside-diphosphate reductase subunit M2: A1Q1_00590, A1Q1_05526.
(2) dADP <=> dATP. ATP + dADP <=> ADP + dATP (R01137, EC 2.7.4.6). Catalysed by nucleoside-diphosphate kinase: A1Q1_05912, A1Q1_07685.
(3) New starting compound: GDP => dGDP. dGDP + Thioredoxin disulfide + H2O <=> GDP + Thioredoxin (R02019, EC 1.17.4.1). Catalysed by ribonucleoside-diphosphate reductase subunit M1: A1Q1_04362; ribonucleoside-diphosphate reductase subunit M2: A1Q1_00590, A1Q1_05526.
(4) dGDP <=> dGTP. ATP + dGDP <=> ADP + dGTP (R01857, EC 2.7.4.6). Catalysed by nucleoside-diphosphate kinase: A1Q1_05912, A1Q1_07685.
(5) New starting compound: CDP => dCDP. dCDP + Thioredoxin disulfide + H2O <=> Thioredoxin + CDP (R02024, EC 1.17.4.1). Catalysed by ribonucleoside-diphosphate reductase subunit M1: A1Q1_04362; ribonucleoside-diphosphate reductase subunit M2: A1Q1_00590, A1Q1_05526.
(6) dCDP => dCTP. ATP + dCDP <=> ADP + dCTP (R02326, EC 2.7.4.6). Catalysed by nucleoside-diphosphate kinase: A1Q1_05912, A1Q1_07685.
(7) New starting compound: UDP => dUDP. dUDP + Thioredoxin disulfide + H2O <=> Thioredoxin + UDP (R02018, EC 1.17.4.1). Catalysed by ribonucleoside-diphosphate reductase subunit M1: A1Q1_04362; ribonucleoside-diphosphate reductase subunit M2: A1Q1_00590, A1Q1_05526.
(8) dUDP => dUTP. ATP + dUDP <=> ADP + dUTP (R02331, EC 2.7.4.6). Catalysed by nucleoside-diphosphate kinase: A1Q1_05912, A1Q1_07685.

Reaction sequence 4 (genes listed for only part of it)
(1) 5-Phospho-alpha-D-ribose 1-diphosphate + L-Glutamine => 5-Phosphoribosylamine. 5-Phosphoribosylamine + Diphosphate + L-Glutamate <=> L-Glutamine + 5-Phospho-alpha-D-ribose 1-diphosphate + H2O (R01072, EC 2.4.2.14). Catalysed by amidophosphoribosyltransferase: A1Q1_05072.
(2) 5-Phosphoribosylamine => 5'-Phosphoribosylglycinamide. ATP + 5-Phosphoribosylamine + Glycine <=> ADP + Orthophosphate + 5'-Phosphoribosylglycinamide (R04144, EC 6.3.4.13). Catalysed by phosphoribosylamine--glycine ligase / phosphoribosylformylglycinamidine cyclo-ligase: A1Q1_03360.
(3) 5'-Phosphoribosylglycinamide => 5'-Phosphoribosyl-N-formylglycinamide. 10-Formyltetrahydrofolate + 5'-Phosphoribosylglycinamide <=> Tetrahydrofolate + 5'-Phosphoribosyl-N-formylglycinamide (R04325, EC 2.1.2.2). Catalysed by phosphoribosylglycinamide formyltransferase: A1Q1_02730.
(4) 5'-Phosphoribosyl-N-formylglycinamide => 2-(Formamido)-N1-(5'-phosphoribosyl)acetamidine. ATP + 5'-Phosphoribosyl-N-formylglycinamide + L-Glutamine + H2O <=> ADP + Orthophosphate + 2-(Formamido)-N1-(5'-phosphoribosyl)acetamidine + L-Glutamate (R04463, EC 6.3.5.3). Catalysed by phosphoribosylformylglycinamidine synthase: A1Q1_08105.
(5) 2-(Formamido)-N1-(5'-phosphoribosyl)acetamidine => Aminoimidazole ribotide. ATP + 2-(Formamido)-N1-(5'-phosphoribosyl)acetamidine <=> ADP + Orthophosphate + Aminoimidazole ribotide (R04208, EC 6.3.3.1). Catalysed by phosphoribosylamine--glycine ligase / phosphoribosylformylglycinamidine cyclo-ligase: A1Q1_03360.
(6) Aminoimidazole ribotide => 5-Carboxyamino-1-(5-phospho-D-ribosyl)imidazole. Reaction R07404. No gene is listed for this step.
(7) 5-Carboxyamino-1-(5-phospho-D-ribosyl)imidazole <=> 1-(5-Phospho-D-ribosyl)-5-amino-4-imidazolecarboxylate. Reaction R07405. No gene is listed for this step.
* Alternative to steps 6-7: Aminoimidazole ribotide <=> 1-(5-Phospho-D-ribosyl)-5-amino-4-imidazolecarboxylate. 1-(5-Phospho-D-ribosyl)-5-amino-4-imidazolecarboxylate <=> Aminoimidazole ribotide + CO2 (R04209, EC 4.1.1.21). Catalysed by phosphoribosylaminoimidazole carboxylase: A1Q1_06001.
(8) 1-(5-Phospho-D-ribosyl)-5-amino-4-imidazolecarboxylate <=> 1-(5'-Phosphoribosyl)-5-amino-4-(N-succinocarboxamide)-imidazole. Reaction R04591. No gene is listed for this step.
(9) 1-(5'-Phosphoribosyl)-5-amino-4-(N-succinocarboxamide)-imidazole <=> 1-(5'-Phosphoribosyl)-5-amino-4-imidazolecarboxamide. 1-(5'-Phosphoribosyl)-5-amino-4-(N-succinocarboxamide)-imidazole <=> Fumarate + 1-(5'-Phosphoribosyl)-5-amino-4-imidazolecarboxamide (R04559, EC 4.3.2.2). Catalysed by adenylosuccinate lyase: A1Q1_00831.
(10) 1-(5'-Phosphoribosyl)-5-amino-4-imidazolecarboxamide => 1-(5'-Phosphoribosyl)-5-formamido-4-imidazolecarboxamide. 10-Formyltetrahydrofolate + 1-(5'-Phosphoribosyl)-5-amino-4-imidazolecarboxamide <=> Tetrahydrofolate + 1-(5'-Phosphoribosyl)-5-formamido-4-imidazolecarboxamide (R04560, EC 2.1.2.3). Catalysed by phosphoribosylaminoimidazolecarboxamide formyltransferase / IMP cyclohydrolase: A1Q1_07696.
(11) 1-(5'-Phosphoribosyl)-5-formamido-4-imidazolecarboxamide <=> IMP. IMP + H2O <=> 1-(5'-Phosphoribosyl)-5-formamido-4-imidazolecarboxamide (R01127, EC 3.5.4.10). Catalysed by phosphoribosylaminoimidazolecarboxamide formyltransferase / IMP cyclohydrolase: A1Q1_07696.

Reaction sequence 5 (genes listed for only part of it)
(1) Xanthine => Urate. Reaction R02103 or R02107. No gene is listed for this step.
(2) Urate => 5-Hydroxyisourate. Urate + Oxygen + H2O <=> 5-Hydroxyisourate + Hydrogen peroxide (R02106, EC 1.7.3.3). Catalysed by urate oxidase: A1Q1_03024.
(3) 5-Hydroxyisourate => 5-Hydroxy-2-oxo-4-ureido-2,5-dihydro-1H-imidazole-5-carboxylate. Reaction R06601. No gene is listed for this step.
(4) 5-Hydroxy-2-oxo-4-ureido-2,5-dihydro-1H-imidazole-5-carboxylate => (S)-Allantoin. Reaction R06604. No gene is listed for this step.
(5) (S)-Allantoin <=> Allantoate. (S)-Allantoin + H2O <=> Allantoate (R02425, EC 3.5.2.5). Catalysed by allantoinase: A1Q1_02279.
(6) Allantoate <=> Urea. Allantoate + H2O <=> (S)-Ureidoglycolate + Urea (R02422, EC 3.5.3.4). Catalysed by allantoicase: A1Q1_02037.

Reaction sequence 6 (genes listed for only part of it)
(1) GMP => Guanosine. GMP + H2O <=> Guanosine + Orthophosphate (R01227, EC 3.1.3.5). Catalysed by 5'-nucleotidase: A1Q1_04353.
(2) Guanosine <=> Guanine. Reaction R02147. No gene is listed for this step.
(3) Guanine => Xanthine. Guanine + H2O <=> Xanthine + Ammonia (R01676, EC 3.5.4.3). Catalysed by guanine deaminase: A1Q1_03405.
(4) Xanthine => Urate. Reaction R02103 or R02107. No gene is listed for this step.

Further reactions
* AMP => IMP. AMP + H2O <=> IMP + Ammonia (R00181, EC 3.5.4.6). Catalysed by AMP deaminase: A1Q1_00494.
* IMP => Inosine. IMP + H2O <=> Inosine + Orthophosphate (R01126, EC 3.1.3.5). Catalysed by 5'-nucleotidase: A1Q1_04353.
* AMP => Adenosine. AMP + H2O <=> Adenosine + Orthophosphate (R00183, EC 3.1.3.5). Catalysed by 5'-nucleotidase: A1Q1_04353.
* D-Ribose 5-phosphate => 5-Phospho-alpha-D-ribose 1-diphosphate. ATP + D-Ribose 5-phosphate <=> AMP + 5-Phospho-alpha-D-ribose 1-diphosphate (R01049, EC 2.7.6.1). Catalysed by ribose-phosphate pyrophosphokinase: A1Q1_04580, A1Q1_07668.
* 1-(5'-Phosphoribosyl)-5-amino-4-imidazolecarboxamide <=> 5-Amino-4-imidazolecarboxyamide. 1-(5'-Phosphoribosyl)-5-amino-4-imidazolecarboxamide + Diphosphate <=> 5-Amino-4-imidazolecarboxyamide + 5-Phospho-alpha-D-ribose 1-diphosphate (R04378, EC 2.4.2.7). Catalysed by adenine phosphoribosyltransferase: A1Q1_07730.
* dAMP <=> dADP. ATP + dAMP <=> ADP + dADP (R01547, EC 2.7.4.3). Catalysed by adenylate kinase: A1Q1_00481; adenylate kinase: A1Q1_03816.
* dAMP <=> Deoxyadenosine. dAMP + H2O <=> Deoxyadenosine + Orthophosphate (R02088, EC 3.1.3.5, 3.1.3.89). Catalysed by 5'-nucleotidase: A1Q1_04353; 5'-deoxynucleotidase: A1Q1_02187.
* AMP <=> Adenine. AMP + Diphosphate <=> Adenine + 5-Phospho-alpha-D-ribose 1-diphosphate (R00190, EC 2.4.2.7). Catalysed by adenine phosphoribosyltransferase: A1Q1_07730.
* Adenosine <=> AMP. ATP + Adenosine <=> ADP + AMP (R00185, EC 2.7.1.20). Catalysed by adenosine kinase: A1Q1_01760, A1Q1_06839, A1Q1_06840.
* Xanthosine 5'-phosphate => Xanthosine. Xanthosine 5'-phosphate + H2O <=> Xanthosine + Orthophosphate (R02719, EC 3.1.3.5). Catalysed by 5'-nucleotidase: A1Q1_04353.
* Urea => HCO3- + Ammonia. Urea + 2 H2O <=> HCO3- + 2 Ammonia (R13420, EC 3.5.1.5). Catalysed by urease: A1Q1_05514.
* ADP => AMP. ADP + H2O <=> AMP + Orthophosphate (R00122, EC 3.6.1.5). Catalysed by Golgi apyrase: A1Q1_04439.
* ADP => P1,P4-Bis(5'-adenosyl)tetraphosphate. ADP + ATP <=> Orthophosphate + P1,P4-Bis(5'-adenosyl)tetraphosphate (R00126, EC 2.7.7.53). Catalysed by sulfate adenylyltransferase (ADP) / ATP adenylyltransferase: A1Q1_08178.
* ATP => ADP. ATP + H2O <=> ADP + Orthophosphate (R00086, EC 3.6.1.5). Catalysed by Golgi apyrase: A1Q1_04439.
* ATP => 3',5'-Cyclic AMP. ATP <=> 3',5'-Cyclic AMP + Diphosphate (R00089, EC 4.6.1.1). Catalysed by adenylate cyclase: A1Q1_01837.
* GDP => GMP. GDP + H2O <=> GMP + Orthophosphate (R00328, EC 3.6.1.5). Catalysed by Golgi apyrase: A1Q1_04439.
* dGTP => dGMP. dGTP + H2O <=> dGMP + Diphosphate (R01855, EC 3.6.1.-). Catalysed by XTP/dITP diphosphohydrolase: A1Q1_00822.
* dGMP <=> Deoxyguanosine. dGMP + H2O <=> Deoxyguanosine + Orthophosphate (R01968, EC 3.1.3.5, 3.1.3.89). Catalysed by 5'-nucleotidase: A1Q1_04353; 5'-deoxynucleotidase: A1Q1_02187.
* dGMP <=> dGDP. ATP + dGMP <=> ADP + dGDP (R02090, EC 2.7.4.8). Catalysed by guanylate kinase: A1Q1_00915.
* N6-Succino-2-amino-2'-deoxyadenylate => dZMP. N6-Succino-2-amino-2'-deoxyadenylate <=> dZMP + Fumarate (R12851, EC 4.3.2.2). Catalysed by adenylosuccinate lyase: A1Q1_00831.
* dZMP => dZDP. dZMP + ATP <=> dZDP + ADP (R12852, EC 2.7.4.8). Catalysed by guanylate kinase: A1Q1_00915.
* dZDP => dZTP. dZDP + ATP <=> dZTP + ADP (R12853, EC 2.7.4.6). Catalysed by nucleoside-diphosphate kinase: A1Q1_05912, A1Q1_07685.
* GTP => GDP. GTP + H2O <=> GDP + Orthophosphate (R00335, EC 3.6.1.5). Catalysed by Golgi apyrase: A1Q1_04439.
* Guanosine 3'-diphosphate 5'-triphosphate <=> Guanosine 3',5'-bis(diphosphate). Guanosine 3'-diphosphate 5'-triphosphate + H2O <=> Guanosine 3',5'-bis(diphosphate) + Orthophosphate (R03409, EC 3.6.1.11). Catalysed by exopolyphosphatase: A1Q1_03667.
* Guanosine 3',5'-bis(diphosphate) <=> GDP. Guanosine 3',5'-bis(diphosphate) + H2O <=> GDP + Diphosphate (R00336, EC 3.1.7.2). Catalysed by guanosine-3',5'-bis(diphosphate) 3'-pyrophosphohydrolase: A1Q1_01977.
* GTP => 3',5'-Cyclic GMP. GTP <=> 3',5'-Cyclic GMP + Diphosphate (R00434, EC 4.6.1.1). Catalysed by adenylate cyclase: A1Q1_01837.
* P1,P3-Bis(5'-adenosyl) triphosphate => ADP. P1,P3-Bis(5'-adenosyl) triphosphate + H2O <=> ADP + AMP (R00187, EC 3.6.1.29). Catalysed by bis(5'-adenosyl)-triphosphatase: A1Q1_03850.
* ITP => IDP. ITP + H2O <=> IDP + Orthophosphate (R00719, EC 3.6.1.5). Catalysed by Golgi apyrase: A1Q1_04439.
* IDP <=> ITP. ATP + IDP <=> ADP + ITP (R00722, EC 2.7.4.6). Catalysed by nucleoside-diphosphate kinase: A1Q1_05912, A1Q1_07685.
* ITP => IMP. ITP + H2O <=> IMP + Diphosphate (R00720, EC 3.6.1.66). Catalysed by XTP/dITP diphosphohydrolase: A1Q1_00822.
* IDP => IMP. IDP + H2O <=> IMP + Orthophosphate (R00961, EC 3.6.1.5). Catalysed by Golgi apyrase: A1Q1_04439.
* ADP-ribose => D-Ribose 5-phosphate. ADP-ribose + H2O <=> AMP + D-Ribose 5-phosphate (R01054, EC 3.6.1.13, 3.6.1.-). Catalysed by ADP-ribose diphosphatase: A1Q1_06192.
* alpha-D-Ribose 1-phosphate <=> D-Ribose 5-phosphate (R01057, EC 5.4.2.2). Catalysed by phosphoglucomutase: A1Q1_03359.
* XTP => Xanthosine 5'-phosphate. XTP + H2O <=> Xanthosine 5'-phosphate + Diphosphate (R02720, EC 3.6.1.66). Catalysed by XTP/dITP diphosphohydrolase: A1Q1_00822.
* dIDP <=> dITP. ATP + dIDP <=> ADP + dITP (R03530, EC 2.7.4.6). Catalysed by nucleoside-diphosphate kinase: A1Q1_05912, A1Q1_07685.
* dITP => 2'-Deoxyinosine 5'-phosphate. dITP + H2O <=> 2'-Deoxyinosine 5'-phosphate + Diphosphate (R03531, EC 3.6.1.66). Catalysed by XTP/dITP diphosphohydrolase: A1Q1_00822.
* Sulfate => Adenylyl sulfate. ATP + Sulfate <=> Diphosphate + Adenylyl sulfate (R00529, EC 2.7.7.4). Catalysed by sulfate adenylyltransferase: A1Q1_02920.
* Adenylyl sulfate => 3'-Phosphoadenylyl sulfate. ATP + Adenylyl sulfate <=> ADP + 3'-Phosphoadenylyl sulfate (R00509, EC 2.7.1.25). Catalysed by adenylylsulfate kinase: A1Q1_04444.
* Adenylyl sulfate => P1,P4-Bis(5'-adenosyl)tetraphosphate. Adenylyl sulfate + ATP <=> Sulfate + P1,P4-Bis(5'-adenosyl)tetraphosphate (R01618, EC 2.7.7.53). Catalysed by sulfate adenylyltransferase (ADP) / ATP adenylyltransferase: A1Q1_08178.

Compounds on the reference map, across all species
ATP; ADP; CO2; Ammonia; AMP; GDP; Glycine; DNA; GTP; RNA; Glyoxylate; 3'-Phosphoadenylyl sulfate; Adenosine 3',5'-bisphosphate; Sulfate; L-Glutamine; ITP; Urea; IDP; D-Ribose 5-phosphate; 5-Phospho-alpha-D-ribose 1-diphosphate; IMP; dATP; GMP; Adenine; Carbamoyl phosphate; dADP; Oxalate; Adenosine; Adenylyl sulfate; Guanine; Hypoxanthine; dGTP; HCO3-; Inosine; ADP-ribose; Deoxyguanosine; dAMP; dGDP; dGMP; Urate; Xanthine; Guanosine; Allantoate; Deoxyadenosine; 3',5'-Cyclic AMP; (S)-Ureidoglycolate; alpha-D-Ribose 1-phosphate; Xanthosine 5'-phosphate; XTP; Oxalureate; 3',5'-Cyclic GMP; Guanosine 3',5'-bis(diphosphate); P1,P4-Bis(5'-adenosyl)tetraphosphate; P1,P4-Bis(5'-guanosyl) tetraphosphate; dIDP; dITP; 3'-AMP; Oxamate; Xanthosine; (S)-Ureidoglycine; (R)(-)-Allantoin; (S)-Allantoin; 2',3'-Cyclic AMP; N-Formiminoglycine; 5-Phosphoribosylamine; Aminoimidazole ribotide; Adenosine tetraphosphate; Inosine 5'-tetraphosphate; N6-(1,2-Dicarboxyethyl)-AMP; 5'-Phosphoribosylglycinamide; 5-Amino-4-imidazolecarboxyamide; 5'-Phosphoribosyl-N-formylglycinamide; P1,P4-Bis(5'-xanthosyl) tetraphosphate; Guanosine 3'-diphosphate 5'-triphosphate; 2-(Formamido)-N1-(5'-phosphoribosyl)acetamidine; 1-(5'-Phosphoribosyl)-5-amino-4-imidazolecarboxamide; 1-(5'-Phosphoribosyl)-5-formamido-4-imidazolecarboxamide; 1-(5-Phospho-D-ribosyl)-5-amino-4-imidazolecarboxylate; 1-(5'-Phosphoribosyl)-5-amino-4-(N-succinocarboxamide)-imidazole; 5-Aminoimidazole; Deoxyinosine; Urate-3-ribonucleoside; 5-Ureido-4-imidazole carboxylate; 5-Amino-4-imidazole carboxylate; Acetyl adenylate; Guanosine 3'-phosphate; 2',3'-Cyclic GMP; Imidazolone; 2'-Deoxyinosine 5'-phosphate; P1,P3-Bis(5'-adenosyl) triphosphate; 5'-Benzoylphosphoadenosine; 5'-Butyrylphosphoinosine; 5-Hydroxyisourate; 5-Hydroxy-2-oxo-4-ureido-2,5-dihydro-1H-imidazole-5-carboxylate; 5-Carboxyamino-1-(5-phospho-D-ribosyl)imidazole; N6-Succino-2-amino-2'-deoxyadenylate; dZMP; dZDP; dZTP; 8-Hydroxyadenine; 2,8-Dihydroxyadenine

The pathway described above: Purine metabolism - Trichosporon asahii var. asahii
KEGG pathway tasa00230
Class: Metabolism > Nucleotide metabolism

Modules complete in this genome
* Adenine ribonucleotide biosynthesis, IMP => ADP,ATP (M00049)
* Guanine ribonucleotide biosynthesis, IMP => GDP,GTP (M00050)
* Deoxyribonucleotide biosynthesis, ADP/GDP/CDP/UDP => dATP/dGTP/dCTP/dUTP (M00053)
* PRPP biosynthesis, ribose-5P => PRPP (M00005)

Related pathways
* Pentose phosphate pathway; Arginine biosynthesis; Alanine, aspartate and glutamate metabolism; Glycine, serine and threonine metabolism; Histidine metabolism; Glyoxylate and dicarboxylate metabolism; Thiamine metabolism; Riboflavin metabolism; Folate biosynthesis
